Organism: Bacteroides muris (ex Afrizal et al. 2022). Proteins placed by automatic annotation (unreviewed entries).

Sub-pathway: (S)-tetrahydrodipicolinate from L-aspartate
Step 1 of 4: aspartate kinase (EC 2.7.2.4). Genes: E5355_05500 (A0A4S2B4J8)
  L-aspartate + ATP = 4-phospho-L-aspartate + ADP [RHEA:23776]
Step 1 of 4: aspartate kinase (EC 2.7.2.4); homoserine dehydrogenase (EC 1.1.1.3). Genes: thrA (E5355_07125, A0A4S2AZV4)
  L-aspartate + ATP = 4-phospho-L-aspartate + ADP [RHEA:23776]
  L-homoserine + NADP(+) = L-aspartate 4-semialdehyde + NADPH + H(+) [RHEA:15761]
  L-homoserine + NAD(+) = L-aspartate 4-semialdehyde + NADH + H(+) [RHEA:15757]
Step 2 of 4: aspartate-semialdehyde dehydrogenase (EC 1.2.1.11). Genes: asd (E5355_01765, A0A4S2B696)
  L-aspartate 4-semialdehyde + phosphate + NADP(+) = 4-phospho-L-aspartate + NADPH + H(+) [RHEA:24284]
Step 3 of 4: 4-hydroxy-tetrahydrodipicolinate synthase (EC 4.3.3.7). Genes: dapA (E5355_09065, A0A4S2AXP3)
  L-aspartate 4-semialdehyde + pyruvate = (2S,4S)-4-hydroxy-2,3,4,5-tetrahydrodipicolinate + H2O + H(+) [RHEA:34171]

Sub-pathway: DL-2,6-diaminopimelate from (S)-tetrahydrodipicolinate
Step 1 of 1: diaminopimelate dehydrogenase (EC 1.4.1.16). Genes: E5355_10355 (A0A4S2AX54)
  meso-2,6-diaminopimelate + NADP(+) + H2O = (S)-2-amino-6-oxoheptanedioate + NH4(+) + NADPH + H(+) [RHEA:13561]

Sub-pathway: LL-2,6-diaminopimelate from (S)-tetrahydrodipicolinate (aminotransferase route)
Step 1 of 1: LL-diaminopimelate aminotransferase (EC 2.6.1.83). Genes: dapL (E5355_06290, A0A4S2B1C0)
  (2S,6S)-2,6-diaminopimelate + 2-oxoglutarate = (S)-2,3,4,5-tetrahydrodipicolinate + L-glutamate + H2O + H(+) [RHEA:23988]

Sub-pathway: DL-2,6-diaminopimelate from LL-2,6-diaminopimelate
Step 1 of 1: diaminopimelate epimerase (EC 5.1.1.7). Genes: dapF (E5355_06285, A0A4V3RC56)
  (2S,6S)-2,6-diaminopimelate = meso-2,6-diaminopimelate [RHEA:15393]

Sub-pathway: L-lysine from DL-2,6-diaminopimelate
Step 1 of 1: diaminopimelate decarboxylase (EC 4.1.1.20). Genes: lysA (E5355_05505, A0A4S2B2J0)
  meso-2,6-diaminopimelate + H(+) = L-lysine + CO2 [RHEA:15101]

Pathway: L-lysine biosynthesis via DAP pathway (amino-acid biosynthesis) in Bacteroides muris (ex Afrizal et al. 2022).
